Organism: Kushneria marisflavi. Proteins placed by automatic annotation (unreviewed entries).

Sub-pathway: L-threonine from L-aspartate
Step 1 of 5: aspartate kinase (EC 2.7.2.4). Genes: B9H00_03840 (A0A240UMQ8)
  L-aspartate + ATP = 4-phospho-L-aspartate + ADP [RHEA:23776]
Step 2 of 5: aspartate-semialdehyde dehydrogenase (EC 1.2.1.11). Genes: asd (B9H00_01655, A0A240ULH9)
  L-aspartate 4-semialdehyde + phosphate + NADP(+) = 4-phospho-L-aspartate + NADPH + H(+) [RHEA:24284]
Step 3 of 5: homoserine dehydrogenase (EC 1.1.1.3). Genes: B9H00_12130 (A0A240URQ4)
  L-homoserine + NAD(+) = L-aspartate 4-semialdehyde + NADH + H(+) [RHEA:15757]
Step 4 of 5: homoserine kinase (EC 2.7.1.39). Genes: thrB (B9H00_06210, A0A240UNJ5)
  L-homoserine + ATP = O-phospho-L-homoserine + ADP + H(+) [RHEA:13985]
Step 5 of 5: threonine synthase (EC 4.2.3.1). Genes: B9H00_12135 (A0A240URR0)
  O-phospho-L-homoserine + H2O = L-threonine + phosphate [RHEA:10840]

Pathway: L-threonine biosynthesis (amino-acid biosynthesis) in Kushneria marisflavi.
